Thiamine diphosphate biosynthesis in Micromonospora citrea

Class: Cofactor biosynthesis. Proteins placed by automatic annotation (unreviewed entries).

Sub-pathway: 4-amino-2-methyl-5-diphosphomethylpyrimidine from 5-amino-1-(5-phospho-D-ribosyl)imidazole
Step 2 of 3: hydroxymethylpyrimidine kinase (EC 2.7.1.49); phosphooxymethylpyrimidine kinase (EC 2.7.4.7). Genes: GA0070606_4011 (A0A1C6VEH2)
  4-amino-5-hydroxymethyl-2-methylpyrimidine + ATP = 4-amino-2-methyl-5-(phosphooxymethyl)pyrimidine + ADP + H(+) [RHEA:23096]
  4-amino-2-methyl-5-(phosphooxymethyl)pyrimidine + ATP = 4-amino-2-methyl-5-(diphosphooxymethyl)pyrimidine + ADP [RHEA:19893]

Sub-pathway: thiamine phosphate from 4-amino-2-methyl-5-diphosphomethylpyrimidine and 4-methyl-5-(2-phosphoethyl)-thiazole
Step 1 of 1: thiamine phosphate synthase (EC 2.5.1.3). Genes: thiE (GA0070606_4006, A0A1C6VFH7)
  2-[(2R,5Z)-2-carboxy-4-methylthiazol-5(2H)-ylidene]ethyl phosphate + 4-amino-2-methyl-5-(diphosphooxymethyl)pyrimidine + 2 H(+) = thiamine phosphate + CO2 + diphosphate [RHEA:47844]
  4-methyl-5-(2-phosphooxyethyl)-thiazole + 4-amino-2-methyl-5-(diphosphooxymethyl)pyrimidine + H(+) = thiamine phosphate + diphosphate [RHEA:22328]
  2-(2-carboxy-4-methylthiazol-5-yl)ethyl phosphate + 4-amino-2-methyl-5-(diphosphooxymethyl)pyrimidine + 2 H(+) = thiamine phosphate + CO2 + diphosphate [RHEA:47848]

Sub-pathway: thiamine diphosphate from thiamine phosphate
Step 1 of 1: thiamine-phosphate kinase (EC 2.7.4.16). Genes: thiL (GA0070606_1875, A0A1C6UD92)
  thiamine phosphate + ATP = thiamine diphosphate + ADP [RHEA:15913]

Not placed at a step:
Member: glycine oxidase (EC 1.4.3.19). Genes: GA0070606_4007 (A0A1C6VE60)
  glycine + O2 + H2O = glyoxylate + H2O2 + NH4(+) [RHEA:11532]
Member: phosphomethylpyrimidine synthase (EC 4.1.99.17). Genes: thiC (GA0070606_4012, A0A1C6VE56)
  5-amino-1-(5-phospho-beta-D-ribosyl)imidazole + S-adenosyl-L-methionine = 4-amino-2-methyl-5-(phosphooxymethyl)pyrimidine + CO + 5'-deoxyadenosine + formate + L-methionine + 3 H(+) [RHEA:24840]
Member: thiazole synthase (EC 2.8.1.10). Genes: thiG (GA0070606_4009, A0A1C6VF22)
  [ThiS sulfur-carrier protein]-C-terminal-Gly-aminoethanethioate + 2-iminoacetate + 1-deoxy-D-xylulose 5-phosphate = [ThiS sulfur-carrier protein]-C-terminal Gly-Gly + 2-[(2R,5Z)-2-carboxy-4-methylthiazol-5(2H)-ylidene]ethyl phosphate + 2 H2O + H(+) [RHEA:26297]
